# O-Antigen repeat unit biosynthesis - Mycolicibacter hiberniae
KEGG pathway mhib00542
Organism: Mycolicibacter hiberniae (Prokaryotes > Bacteria > Actinomycetota > Mycolicibacter)
The steps and any description are KEGG's general ones. This genome's genes are matched to them by orthology.
Class: Metabolism > Glycan biosynthesis and metabolism

O-antigen is a repetitive glycan polymer synthesized as the most variable part in the lipopolysaccharide (LPS) biosynthesis (map00541). Structural diversity of O-antigen repeat units results from genetic diversity as summarized here for completely sequenced Escherichia coli genomes, many of which are for pathogenic strains.

Genes
- wecA (MHIB_07950): decaprenyl-phosphate N-acetylglucosaminephosphotransferase [K02851; EC 2.7.8.33, 2.7.8.35]
